Organism: Actinacidiphila paucisporea. Proteins placed by automatic annotation (unreviewed entries).

Member: purine-nucleoside phosphorylase (EC 2.4.2.1). Genes: SAMN05216499_107103 (A0A1M7EWC9)
  a purine D-ribonucleoside + phosphate = a purine nucleobase + alpha-D-ribose 1-phosphate [RHEA:19805]
Member: purine-nucleoside phosphorylase (EC 2.4.2.1). Genes: SAMN05216499_101310 (A0A1M6UBI6)
  a purine 2'-deoxy-D-ribonucleoside + phosphate = a purine nucleobase + 2-deoxy-alpha-D-ribose 1-phosphate [RHEA:36431]

Pathway: purine nucleoside salvage (purine metabolism) in Actinacidiphila paucisporea.
